# Coenzyme metabolism > prenylquinone biosynthesis > accessory protein activities > accessory protein (COQ9)

Organism: Brassica rapa
Source: MapMan bin assignment (PLAZA 5.0)

Genes assigned to this bin (2):
- BraA06t24641Z
- BraA08t34934Z

Identifier: 7.8.5.3
Parent bin: Coenzyme metabolism > prenylquinone biosynthesis > accessory protein activities
